One subsystem of AGORA2 Streptococcus uberis 0140J, a genome-scale metabolic model of Streptococcus uberis 0140J, version 2.01: 6 reactions and 8 genes.

1. Hydroxymethylglutaryl CoA reductase (ir), EC 1.1.1.88
   2 H+ + Hydroxymethylglutaryl-CoA + 2 NADH => CoA + (R)-mevalonate + 2 NAD+  (cytosol)
   Genes: g.405.peg.1600

2. Mevalonate Kinase (ATP) Cytosol
   ATP + (R)-mevalonate => (R)-5-phosphonatomevalonate(3-) + ADP + H+  (cytosol)
   Genes: g.405.peg.1059 or (g.405.peg.301 or g.405.peg.1810)

3. Phosphomevalonate Kinase, Cytosol
   (R)-5-phosphonatomevalonate(3-) + ATP => (R)-5-Diphosphomevalonate + ADP  (cytosol)
   Genes: g.405.peg.1557

4. Diphosphomevalonate Decarboxylase, Cytosol
   (R)-5-Diphosphomevalonate + ATP => ADP + CO2 + Isopentenyl diphosphate + phosphate  (cytosol)
   Genes: g.405.peg.1171

5. Isopentenyl-Diphosphate D-Isomerase, EC 5.3.3.2
   Isopentenyl diphosphate <=> Dimethylallyl diphosphate  (cytosol)
   Genes: g.405.peg.1214

6. Hydroxymethylglutaryl CoA synthase, EC 2.3.3.10
   CoA + H+ + Hydroxymethylglutaryl-CoA <=> Acetoacetyl-CoA + Acetyl-CoA + H2O  (cytosol)
   Genes: g.405.peg.1423

Genes: g.405.peg.1171, g.405.peg.1600, g.405.peg.1423, g.405.peg.1214, g.405.peg.1059, g.405.peg.301, g.405.peg.1810, g.405.peg.1557

Subsystem: Squalene and cholesterol synthesis